Glycine, serine, alanine, and threonine metabolism in Haemophilus parahaemolyticus HK385
Subsystem of AGORA2 Haemophilus parahaemolyticus HK385, a genome-scale metabolic model of Haemophilus parahaemolyticus HK385, version 2.01. It holds 15 reactions and 14 genes.
Reactions are grouped by the subsystem they have in other AGORA2 strains.

1. aspartate kinase, irreversible (ASPKi)
   L-aspartate + ATP -> 4-Phospho-L-aspartate + ADP  (cytoplasm)
   Genes: HMPREF1050_RS03565 or HMPREF1050_RS04085

2. aspartate-semialdehyde dehydrogenase (ASAD), EC 1.2.1.11
   L-Aspartate 4-semialdehyde + NADP+ + phosphate <-> 4-Phospho-L-aspartate + H+ + NADPH  (cytoplasm)
   Genes: HMPREF1050_RS01045 or HMPREF1050_RS02825

3. Choline sulfate sulfohydrolase (CHOLSH), EC 3.1.6.6
   Choline sulfate + H2O -> Choline + H+ + sulfate  (cytoplasm)
   Genes: HMPREF1050_RS05340

4. glycine-cleavage complex (GCCc), EC 1.8.1.4
   Dihydrolipolprotein + NAD+ -> H+ + Lipoylprotein + NADH  (cytoplasm)
   Genes: HMPREF1050_RS00675

5. glycerate dehydrogenase (GLYD), EC 1.1.1.29
   H+ + 3-hydroxypyruvate + NADH <-> D-glycerate + NAD+  (cytoplasm)
   Genes: HMPREF1050_RS05840

6. Glycerate dehydrogenase (NADP) (GLYDy), EC 1.1.1.79, 1.1.1.81
   H+ + 3-hydroxypyruvate + NADPH <-> D-glycerate + NADP+  (cytoplasm)
   Genes: HMPREF1050_RS05840

7. homoserine dehydrogenase (NADH) (HSDx), EC 1.1.1.3
   L-homoserine + NAD+ <-> L-Aspartate 4-semialdehyde + H+ + NADH  (cytoplasm)
   Genes: HMPREF1050_RS04085

8. homoserine dehydrogenase (NADPH) (HSDy), EC 1.1.1.3
   L-homoserine + NADP+ <-> L-Aspartate 4-semialdehyde + H+ + NADPH  (cytoplasm)
   Genes: HMPREF1050_RS04085

9. homoserine kinase (HSK), EC 2.7.1.39
   ATP + L-homoserine -> ADP + H+ + O-phosphonato-L-homoserine(2-)  (cytoplasm)
   Genes: HMPREF1050_RS04090

10. Threonine Synthase (THRS), EC 4.2.3.1
   H2O + O-phosphonato-L-homoserine(2-) -> phosphate + L-threonine  (cytoplasm)
   Genes: HMPREF1050_RS07135

11. L-Threonine Deaminase (THRD_L), EC 4.3.1.19
   L-threonine -> 2-Oxobutanoate + Ammonium  (cytoplasm)
   Genes: HMPREF1050_RS08395

12. 3-Phospho-D-glycerateNAD+ 2-oxidoreductase (PGCDr), EC 1.1.1.95
   3-Phospho-D-glycerate + NAD+ <-> 3-phosphonatooxypyruvate(3-) + H+ + NADH  (cytoplasm)
   Genes: HMPREF1050_RS08365

13. Phosphoserine Transaminase (PSERT), EC 2.6.1.52
   3-phosphonatooxypyruvate(3-) + L-glutamate -> 2-Oxoglutarate + O-Phospho-L-serine  (cytoplasm)
   Genes: HMPREF1050_RS05930

14. Phosphoserine Phosphatase (L-Serine) (PSP_L), EC 3.1.3.3
   H2O + O-Phospho-L-serine -> phosphate + L-serine  (cytoplasm)
   Genes: HMPREF1050_RS00730

15. Glycine Hydroxymethyltransferase, Reversible (GHMT2r), EC 2.1.2.1
   L-serine + 5,6,7,8-Tetrahydrofolate <-> Glycine + H2O + 5,10-Methylenetetrahydrofolate  (cytoplasm)
   Genes: HMPREF1050_RS00805